Organism: Citrus sinensis. PlantSEED functional roles with their genes and reactions; genes were assigned by protein similarity to curated Arabidopsis enzymes.

Pyruvate kinase (EC 2.7.1.40)
  genes: orange1.1g007349m, orange1.1g008112m, orange1.1g014746m, orange1.1g036921m, orange1.1g007936m, orange1.1g008172m, orange1.1g010627m, orange1.1g012335m, orange1.1g038539m, orange1.1g010443m
  ATP + Pyruvate <=> ADP + Phosphoenolpyruvate + H+
Enolase (EC 4.2.1.11)
  genes: orange1.1g011677m, orange1.1g013317m, orange1.1g043137m, orange1.1g012041m
  2-Phospho-D-glycerate <=> H2O + Phosphoenolpyruvate
Protein CP12, regulation of Calvin cycle via association/dissociation of PRK/CP12/GAPDH complex
  genes: orange1.1g038225m, orange1.1g032973m
  NADP + Phosphate + Glyceraldehyde3-phosphate <=> NADPH + H+ + 1,3-Bisphospho-D-glycerate
  ATP + D-Ribulose5-phosphate <=> ADP + H+ + D-Ribulose 1,5-bisphosphate
2,3-bisphosphoglycerate-dependent phosphoglycerate mutase (EC 5.4.2.11)
  genes: orange1.1g019848m, orange1.1g032238m
  2-Phospho-D-glycerate <=> 3-Phosphoglycerate
2,3-bisphosphoglycerate-independent phosphoglycerate mutase (EC 5.4.2.12)
  genes: orange1.1g011087m, orange1.1g008774m
  2-Phospho-D-glycerate <=> 3-Phosphoglycerate
Ribulose bisphosphate carboxylase small chain (EC 4.1.1.39)
  genes: orange1.1g029245m
  O2 + D-Ribulose 1,5-bisphosphate => 2 H+ + 3-Phosphoglycerate + 2-Phosphoglycolate
  H2O + CO2 + D-Ribulose 1,5-bisphosphate <=> 2 H+ + 2 3-Phosphoglycerate
Transketolase (EC 2.2.1.1)
  genes: orange1.1g004509m, orange1.1g006816m
  Glyceraldehyde3-phosphate + beta-D-Fructose 6-phosphate <=> D-Xylulose5-phosphate + D-Erythrose4-phosphate
  Glyceraldehyde3-phosphate + Sedoheptulose7-phosphate <=> ribose-5-phosphate + D-Xylulose5-phosphate
Ribose 5-phosphate isomerase A (EC 5.3.1.6)
  genes: orange1.1g036939m, orange1.1g024953m, orange1.1g023978m
  ribose-5-phosphate <=> D-Ribulose5-phosphate
Phosphoribulokinase (EC 2.7.1.19)
  genes: orange1.1g048274m
  ATP + D-Ribulose5-phosphate <=> ADP + H+ + D-Ribulose 1,5-bisphosphate
Transaldolase (EC 2.2.1.2)
  genes: orange1.1g016178m, orange1.1g036665m
  Glyceraldehyde3-phosphate + Sedoheptulose7-phosphate <=> D-Erythrose4-phosphate + beta-D-Fructose 6-phosphate
Ribulose-phosphate 3-epimerase (EC 5.1.3.1)
  genes: orange1.1g031549m, orange1.1g023503m
  D-Ribulose5-phosphate <=> D-Xylulose5-phosphate

PlantSEED subsystem: Rubisco shunt.
Class: Central Carbon
MetaCyc pathways covered: Rubisco shunt